EMBL GEMs Halothiobacillus neapolitanus c2: Transport, Outer Membrane Porin
Organism: Halothiobacillus neapolitanus c2
69 reactions and 4 genes.
The model file names no subsystems; reactions are grouped by the subsystem or pathway that their identifiers have in BiGG, VMH, KEGG or MetaCyc, so a group may be only a fragment of its pathway.

1. D Glycerate 2 phosphate transport via diffusion extracellular to periplasm
   D-Glycerate 2-phosphate [extracellular space] <-> D-Glycerate 2-phosphate [periplasm]
   Genes: WP_012823319.1

2. LalaDgluMdap (tripeptide) transport via diffusion (extracellular to periplasm)
   L-alanine-D-glutamate-meso-2,6-diaminoheptanedioate [extracellular space] <-> L-alanine-D-glutamate-meso-2,6-diaminoheptanedioate [periplasm]

3. 3 Phospho D glycerate transport via diffusion extracellular to periplasm
   3-Phospho-D-glycerate [extracellular space] <-> 3-Phospho-D-glycerate [periplasm]
   Genes: WP_012823319.1

4. Cisaconitat transport via diffusion extracellular to periplasm
   Cis-Aconitate [extracellular space] <-> Cis-Aconitate [periplasm]
   Genes: WP_012823319.1

5. Acetate transport via diffusion (extracellular to periplasm)
   Acetate [extracellular space] <-> Acetate [periplasm]
   Genes: WP_012823452.1 or WP_012825161.1

6. GlcNAc-anhMurNAc transport via diffusion (extracellular to periplasm)
   N-Acetyl-D-glucosamine(anhydrous)N-Acetylmuramic acid [extracellular space] <-> N-Acetyl-D-glucosamine(anhydrous)N-Acetylmuramic acid [periplasm]

7. Arsenite transport via diffusion (extracellular to periplasm)
   Arsenite [extracellular space] <-> Arsenite [periplasm]

8. Butyrate transport via diffusion (extracellular to periplasm)
   Butyrate (n-C4:0) [extracellular space] <-> Butyrate (n-C4:0) [periplasm]
   Genes: WP_012823452.1 or WP_012825161.1

9. Calcium (Ca+2) transport via diffusion (extracellular to periplasm), EC 3.6.3.8
   Calcium [extracellular space] <-> Calcium [periplasm]
   Genes: WP_012823452.1 or WP_012825161.1

10. Cadmium (Cd+2) transport via diffusion (extracellular to periplasm)
   Cadmium [extracellular space] <-> Cadmium [periplasm]
   Genes: WP_012823452.1 or WP_012825161.1

11. Choline transport via diffusion (extracellular to periplasm)
   Choline [extracellular space] <-> Choline [periplasm]

12. Cellobiose transport transport via diffusion extracellular to periplasm
   Cellobiose [extracellular space] <-> Cellobiose [periplasm]
   Genes: WP_012823319.1

13. Cellobiose transport via permease
   Cellobiose [periplasm] -> Cellobiose [cytosol]

14. Chloride (Cl-1) transport via diffusion (extracellular to periplasm)
   Chloride [extracellular space] <-> Chloride [periplasm]
   Genes: WP_012823452.1 or WP_012825161.1

15. CO2 transport via diffusion (extracellular to periplasm)
   CO2 [extracellular space] <-> CO2 [periplasm]
   Genes: WP_012823452.1 or WP_012825161.1

16. Cobalt (Co+2) transport via diffusion (extracellular to periplasm)
   Co2+ [extracellular space] <-> Co2+ [periplasm]
   Genes: WP_012823452.1 or WP_012825161.1

17. Copper (Cu+2) transport via diffusion (extracellular to periplasm)
   Cu2+ [extracellular space] <-> Cu2+ [periplasm]
   Genes: WP_012823452.1 or WP_012825161.1

18. Copper (Cu+1) transport via diffusion (extracellular to periplasm)
   Cu+ [extracellular space] <-> Cu+ [periplasm]
   Genes: WP_012823452.1 or WP_012825161.1

19. D-Alanine transport via diffusion (extracellular to periplasm)
   D-Alanine [extracellular space] <-> D-Alanine [periplasm]

20. D-arabinose transport via diffusion (extracellular to periplasm)
   D Arabinose [extracellular space] <-> D Arabinose [periplasm]
   Genes: WP_012823319.1

21. Deoxyribose transport via diffusion extracellular to periplasm
   Deoxyribose [extracellular space] <-> Deoxyribose [periplasm]
   Genes: WP_012823319.1

22. Ethanol transport via diffusion (extracellular to periplasm)
   Ethanol [extracellular space] <-> Ethanol [periplasm]
   Genes: WP_012823452.1 or WP_012825161.1

23. Iron (II) transport via diffusion (extracellular to periplasm)
   Fe2+ [extracellular space] <-> Fe2+ [periplasm]
   Genes: WP_012823452.1 or WP_012825161.1

24. Iron (III) transport via diffusion (extracellular to periplasm)
   Fe3+ [extracellular space] <-> Fe3+ [periplasm]
   Genes: WP_012823452.1 or WP_012825161.1

25. Formamide transport via diffusion extracellular to periplasm
   Formamide [extracellular space] <-> Formamide [periplasm]
   Genes: WP_012823319.1

26. Formate transport via diffusion (extracellular to periplasm)
   Formate [extracellular space] <-> Formate [periplasm]
   Genes: WP_012823452.1 or WP_012825161.1

27. D-fructose transport via diffusion (extracellular to periplasm)
   D-Fructose [extracellular space] <-> D-Fructose [periplasm]

28. Glycero-3-phosphoethanolamine transport via diffusion (extracellular to periplasm)
   Sn-Glycero-3-phosphoethanolamine [extracellular space] <-> Sn-Glycero-3-phosphoethanolamine [periplasm]

29. Glycerophoglycerol transport via diffusion (extracellular to periplasm)
   Glycerophosphoglycerol [extracellular space] <-> Glycerophosphoglycerol [periplasm]

30. D-glucuronat transport via diffusion (extracellular to periplasm)
   D-Glucuronate [extracellular space] <-> D-Glucuronate [periplasm]
   Genes: WP_012823452.1 or WP_012825161.1

31. Glycerol-3-phosphate transport via diffusion (extracellular to periplasm)
   Glycerol 3-phosphate [extracellular space] <-> Glycerol 3-phosphate [periplasm]

32. Glycerol transport via diffusion (extracellular to periplasm)
   Glycerol [extracellular space] <-> Glycerol [periplasm]
   Genes: WP_012823452.1 or WP_012825161.1

33. H2O transport via diffusion (extracellular to periplasm)
   H2O [extracellular space] <-> H2O [periplasm]
   Genes: WP_012823452.1 or WP_012825099.1 or WP_012825161.1 (can also be spontaneous)

34. H2s transport via diffusion (extracellular to periplasm)
   Hydrogen sulfide [extracellular space] <-> Hydrogen sulfide [periplasm]

35. Hydrogen transport via diffusion (extracellular to periplasm)
   H2 [extracellular space] <-> H2 [periplasm]
   Genes: WP_012823452.1 or WP_012825161.1

36. Proton transport via diffusion (extracellular to periplasm)
   H+ [extracellular space] <-> H+ [periplasm]
   Genes: WP_012823452.1 or WP_012825161.1

37. Hexanoate transport via diffusion (extracellular to periplasm)
   Hexanoate (n-C6:0) [extracellular space] <-> Hexanoate (n-C6:0) [periplasm]

38. Hypoxanthine transport via diffusion (extracellular to periplasm)
   Hypoxanthine [extracellular space] <-> Hypoxanthine [periplasm]
   Genes: WP_012823452.1 or WP_012825161.1

39. Citrate transport via diffusion extracellular to periplasm
   Isocitrate [extracellular space] <-> Isocitrate [periplasm]
   Genes: WP_012823319.1

40. L-isoleucine transport via diffusion (extracellular to periplasm)
   L-Isoleucine [extracellular space] <-> L-Isoleucine [periplasm]
   Genes: WP_012823452.1 or WP_012825161.1

41. Potassium transport via diffusion (extracellular to periplasm)
   Potassium [extracellular space] <-> Potassium [periplasm]
   Genes: WP_012823452.1 or WP_012825161.1

42. L-leucine transport via diffusion (extracellular to periplasm)
   L-Leucine [extracellular space] <-> L-Leucine [periplasm]
   Genes: WP_012823452.1 or WP_012825161.1

43. Melibiose transport via diffusion (extracellular to periplasm)
   Melibiose [extracellular space] <-> Melibiose [periplasm]

44. Methanol transport via diffusion (extracellular to periplasm)
   Methanol [extracellular space] <-> Methanol [periplasm]
   Genes: WP_012823452.1 or WP_012825161.1

45. Magnesium (Mg+2) transport via diffusion (extracellular to periplasm)
   Magnesium [extracellular space] <-> Magnesium [periplasm]
   Genes: WP_012823452.1 or WP_012825161.1

46. Manganese (Mn+2) transport via diffusion (extracellular to periplasm)
   Mn2+ [extracellular space] <-> Mn2+ [periplasm]
   Genes: WP_012823452.1 or WP_012825161.1

47. Molybdate transport via diffusion (extracellular to periplasm)
   Molybdate [extracellular space] <-> Molybdate [periplasm]
   Genes: WP_012823452.1 or WP_012825161.1

48. Sodium transport via diffusion (extracellular to periplasm)
   Sodium [extracellular space] <-> Sodium [periplasm]
   Genes: WP_012823452.1 or WP_012825161.1

49. Ammonia transport via diffusion (extracellular to periplasm)
   Ammonium [extracellular space] <-> Ammonium [periplasm]
   Genes: WP_012823452.1 or WP_012825161.1 (can also be spontaneous)

50. Nickel transport via diffusion (extracellular to periplasm)
   Nickel [extracellular space] <-> Nickel [periplasm]
   Genes: WP_012823452.1 or WP_012825161.1

51. Nitrite transport via diffusion (extracellular to periplasm)
   Nitrite [extracellular space] <-> Nitrite [periplasm]
   Genes: WP_012823452.1 or WP_012825161.1

52. Nitrate transport via diffusion (extracellular to periplasm)
   Nitrate [extracellular space] <-> Nitrate [periplasm]
   Genes: WP_012823452.1 or WP_012825161.1

53. Oxaloacetate transport via diffusion extracellular to periplasm, EC 5.3.2.2
   Oxaloacetate [extracellular space] <-> Oxaloacetate [periplasm]
   Genes: WP_012823319.1

54. Phosphate transport via diffusion (extracellular to periplasm)
   Phosphate [extracellular space] <-> Phosphate [periplasm]
   Genes: WP_012823452.1 or WP_012825161.1

55. Propionate transport via diffusion
   Propionate (n-C3:0) [extracellular space] <-> Propionate (n-C3:0) [periplasm]
   Genes: WP_012823452.1 or WP_012825161.1

56. 3-phenylpropionate transport via diffusion (extracellular to periplasm)
   Phenylpropanoate [extracellular space] <-> Phenylpropanoate [periplasm]

57. L-Prolinylglycine transport via diffusion (extracellular to periplasm)
   L-Prolinylglycine [extracellular space] <-> L-Prolinylglycine [periplasm]

58. Putrescine transport via diffusion (extracellular to periplasm)
   Putrescine [extracellular space] <-> Putrescine [periplasm]

59. Pyruvate transport via diffusion (extracellular to periplasm)
   Pyruvate [extracellular space] <-> Pyruvate [periplasm]
   Genes: WP_012823452.1 or WP_012825161.1

60. Raffinose transport transport via diffusion extracellular to periplasm
   Raffinose [extracellular space] <-> Raffinose [periplasm]
   Genes: WP_012823319.1

61. Ribose transport via diffusion (extracellular to periplasm)
   D-Ribose [extracellular space] <-> D-Ribose [periplasm]

62. Sulfite transport via diffusion (extracellular to periplasm)
   Sulfite [extracellular space] <-> Sulfite [periplasm]
   Genes: WP_012823452.1 or WP_012825161.1

63. Sulfate transport via diffusion (extracellular to periplasm)
   Sulfate [extracellular space] <-> Sulfate [periplasm]
   Genes: WP_012823452.1 or WP_012825161.1

64. Taurine transport via diffusion (extracellular to periplasm)
   Taurine [extracellular space] <-> Taurine [periplasm]
   Genes: WP_012823452.1 or WP_012825161.1

65. Tetrathionate transport via diffusion extracellular to periplasm
   Tetrathionate [extracellular space] <-> Tetrathionate [periplasm]
   Genes: WP_012823319.1

66. Thiosulfate transport via diffusion (extracellular to periplasm)
   Thiosulfate [extracellular space] <-> Thiosulfate [periplasm]
   Genes: WP_012823452.1 or WP_012825161.1

67. Urea transport via diffusion (extracellular to periplasm)
   Urea [extracellular space] <-> Urea [periplasm]

68. L-valine transport via diffusion (extracellular to periplasm)
   L-Valine [extracellular space] <-> L-Valine [periplasm]
   Genes: WP_012823452.1 or WP_012825161.1

69. Zinc (Zn+2) transport via diffusion (extracellular to periplasm)
   Zinc [extracellular space] <-> Zinc [periplasm]
   Genes: WP_012823452.1 or WP_012825161.1